# MRC1
Organism: Callithrix jacchus

Ligands in cell-cell communication lists:
- PSAP: listed by ConnectomeDB2025; inferred from the human pair; PMID 9707421
- PTPRC: listed by ConnectomeDB2025; inferred from the human pair; PMID 27601670